L-histidine biosynthesis in Anaerovirgula multivorans

Class: Amino-acid biosynthesis. Proteins placed by automatic annotation (unreviewed entries).

Sub-pathway: L-histidine from 5-phospho-alpha-D-ribose 1-diphosphate
Step 1 of 9: ATP phosphoribosyltransferase (EC 2.4.2.17). Genes: hisG (SAMN05446037_101518, A0A239G1U2)
  1-(5-phospho-beta-D-ribosyl)-ATP + diphosphate = 5-phospho-alpha-D-ribose 1-diphosphate + ATP [RHEA:18473]
Step 3 of 9: phosphoribosyl-AMP cyclohydrolase (EC 3.5.4.19); phosphoribosyl-ATP diphosphatase (EC 3.6.1.31). Genes: hisI (SAMN05446037_101525, A0A239G1P2)
  1-(5-phospho-beta-D-ribosyl)-5'-AMP + H2O = 1-(5-phospho-beta-D-ribosyl)-5-[(5-phospho-beta-D-ribosylamino)methylideneamino]imidazole-4-carboxamide [RHEA:20049]
  1-(5-phospho-beta-D-ribosyl)-ATP + H2O = 1-(5-phospho-beta-D-ribosyl)-5'-AMP + diphosphate + H(+) [RHEA:22828]
Step 4 of 9: 1-(5-phosphoribosyl)-5-[(5-phosphoribosylamino)methylideneamino]imidazole-4-carboxamide isomerase (EC 5.3.1.16). Genes: hisA (SAMN05446037_101523, A0A239G3F9)
  1-(5-phospho-beta-D-ribosyl)-5-[(5-phospho-beta-D-ribosylamino)methylideneamino]imidazole-4-carboxamide = 5-[(5-phospho-1-deoxy-D-ribulos-1-ylimino)methylamino]-1-(5-phospho-beta-D-ribosyl)imidazole-4-carboxamide [RHEA:15469]
Step 5 of 9: imidazole glycerol-phosphate synthase (EC 4.3.2.10). Genes: hisF (SAMN05446037_101524, A0A239G543)
  5-[(5-phospho-1-deoxy-D-ribulos-1-ylimino)methylamino]-1-(5-phospho-beta-D-ribosyl)imidazole-4-carboxamide + L-glutamine = D-erythro-1-(imidazol-4-yl)glycerol 3-phosphate + 5-amino-1-(5-phospho-beta-D-ribosyl)imidazole-4-carboxamide + L-glutamate + H(+) [RHEA:24793]
Step 5 of 9: imidazole glycerol-phosphate synthase (EC 4.3.2.10); glutaminase (EC 3.5.1.2). Genes: hisH (SAMN05446037_101522, A0A239G1S5)
  5-[(5-phospho-1-deoxy-D-ribulos-1-ylimino)methylamino]-1-(5-phospho-beta-D-ribosyl)imidazole-4-carboxamide + L-glutamine = D-erythro-1-(imidazol-4-yl)glycerol 3-phosphate + 5-amino-1-(5-phospho-beta-D-ribosyl)imidazole-4-carboxamide + L-glutamate + H(+) [RHEA:24793]
  L-glutamine + H2O = L-glutamate + NH4(+) [RHEA:15889]
Step 6 of 9: imidazoleglycerol-phosphate dehydratase (EC 4.2.1.19). Genes: hisB (SAMN05446037_101521, A0A239G305)
  D-erythro-1-(imidazol-4-yl)glycerol 3-phosphate = 3-(imidazol-4-yl)-2-oxopropyl phosphate + H2O [RHEA:11040]
Step 7 of 9: histidinol-phosphate transaminase (EC 2.6.1.9). Genes: hisC (SAMN05446037_101520, A0A239G267)
  L-histidinol phosphate + 2-oxoglutarate = 3-(imidazol-4-yl)-2-oxopropyl phosphate + L-glutamate [RHEA:23744]
Step 8 of 9: histidinol-phosphatase (EC 3.1.3.15). Genes: SAMN05446037_102474 (A0A239HYY9)
  L-histidinol phosphate + H2O = L-histidinol + phosphate [RHEA:14465]
Step 9 of 9: histidinol dehydrogenase (EC 1.1.1.23). Genes: hisD (SAMN05446037_101519, A0A239G247)
  L-histidinol + 2 NAD(+) + H2O = L-histidine + 2 NADH + 3 H(+) [RHEA:20641]

Not placed at a step:
Other members. Genes: hisZ (SAMN05446037_101517, A0A239G3G9)
